A KEGG organism pathway
Organism: Streptomyces nodosus (Prokaryotes > Bacteria > Actinomycetota > Streptomyces)
Genes are placed on KEGG's reference pathway by orthology. The organism may not use every step.
Only part of this genome's gene assignments is listed here.

Genes
  CP978_11820: exo-alpha-sialidase [K01186; EC 3.2.1.18]
  CP978_29990: glycoside hydrolase family 2 protein [K01192; EC 3.2.1.25]
  CP978_23790: glucosylceramidase [K01201; EC 3.2.1.45]
  CP978_02255: beta-hexosaminidase [K12373; EC 3.2.1.52]
  CP978_12925: beta-N-acetylhexosaminidase [K12373; EC 3.2.1.52]
  CP978_13590: beta-N-acetylhexosaminidase [K12373; EC 3.2.1.52]
  CP978_20795: beta-N-acetylglucosaminidase [K12373; EC 3.2.1.52]

The pathway described above: Lysosome - Streptomyces nodosus
KEGG pathway snq04142
Class: Cellular Processes > Transport and catabolism
